Pathway: N-Glycan biosynthesis - Meleagris gallopavo (turkey)
KEGG pathway mgp00510
Organism: Meleagris gallopavo (turkey) (Eukaryotes > Animals > Birds > Galliformes)
Projected from a reference pathway through KEGG orthologs, so not all of it need apply to this organism.
Class: Metabolism > Glycan biosynthesis and metabolism

[N-glycan precursor biosynthesis (module M00055, complete in this genome)]
(1) Dolichyl phosphate => N-Acetyl-D-glucosaminyldiphosphodolichol. UDP-N-acetyl-alpha-D-glucosamine + Dolichyl phosphate <=> UMP + N-Acetyl-D-glucosaminyldiphosphodolichol (R05969, EC 2.7.8.15). Catalysed by UDP-N-acetylglucosamine--dolichyl-phosphate N-acetylglucosaminephosphotransferase: DPAGT1 (100541475).
(2) N-Acetyl-D-glucosaminyldiphosphodolichol => N,N'-Chitobiosyldiphosphodolichol. UDP-N-acetyl-D-glucosamine + N-Acetyl-D-glucosaminyldiphosphodolichol <=> UDP + N,N'-Chitobiosyldiphosphodolichol (R05970, EC 2.4.1.141). Catalysed by beta-1,4-N-acetylglucosaminyltransferase: 100551113, 109369088; beta-1,4-N-acetylglucosaminyltransferase: ALG14 (100544608).
(3) N,N'-Chitobiosyldiphosphodolichol => (GlcNAc)2 (Man)1 (PP-Dol)1. GDP-D-mannose + N,N'-Chitobiosyldiphosphodolichol <=> GDP + G00003 (R05972, EC 2.4.1.142). Catalysed by beta-1,4-mannosyltransferase: ALG1 (100548716).
(4) (GlcNAc)2 (Man)1 (PP-Dol)1 => (GlcNAc)2 (Man)2 (PP-Dol)1. GDP-D-mannose + G00003 <=> GDP + G00004 (R05973, EC 2.4.1.132). Catalysed by alpha-1,3/alpha-1,6-mannosyltransferase: ALG2 (100538726).
(5) (GlcNAc)2 (Man)2 (PP-Dol)1 => (GlcNAc)2 (Man)3 (PP-Dol)1. GDP-D-mannose + G00004 <=> GDP + G00005 (R06238, EC 2.4.1.257). Catalysed by alpha-1,3/alpha-1,6-mannosyltransferase: ALG2.
(6) (GlcNAc)2 (Man)3 (PP-Dol)1 => (GlcNAc)2 (Man)4 (PP-Dol)1. G00005 + GDP-D-mannose <=> G10526 + GDP (R06127, EC 2.4.1.131). Catalysed by alpha-1,2-mannosyltransferase: ALG11 (100541393).
(7) (GlcNAc)2 (Man)4 (PP-Dol)1 => (GlcNAc)2 (Man)5 (PP-Dol)1. G10526 + GDP-D-mannose <=> G00006 + GDP (R06128, EC 2.4.1.131). Catalysed by alpha-1,2-mannosyltransferase: ALG11.
(8) (GlcNAc)2 (Man)5 (PP-Dol)1 => (GlcNAc)2 (Man)6 (PP-Dol)1. Dolichyl phosphate D-mannose + G00006 <=> Dolichyl phosphate + G10595 (R06258, EC 2.4.1.258). Catalysed by alpha-1,3-mannosyltransferase: ALG3 (100543165).
(9) (GlcNAc)2 (Man)6 (PP-Dol)1 => (GlcNAc)2 (Man)7 (PP-Dol)1. Dolichyl phosphate D-mannose + G10595 <=> Dolichyl phosphate + G10596 (R06259, EC 2.4.1.259). Catalysed by alpha-1,2-mannosyltransferase: ALG9 (100550107).
(10) (GlcNAc)2 (Man)7 (PP-Dol)1 => (GlcNAc)2 (Man)8 (PP-Dol)1. Dolichyl phosphate D-mannose + G10596 <=> Dolichyl phosphate + G10597 (R06260, EC 2.4.1.260). Catalysed by alpha-1,6-mannosyltransferase: ALG12 (100538714).
(11) (GlcNAc)2 (Man)8 (PP-Dol)1 => (GlcNAc)2 (Man)9 (PP-Dol)1. Dolichyl phosphate D-mannose + G10597 <=> Dolichyl phosphate + G00007 (R06261, EC 2.4.1.261). Catalysed by alpha-1,2-mannosyltransferase: ALG9.
(12) From the substrate of step 1: Dolichyl phosphate => Dolichyl beta-D-glucosyl phosphate. UDP-glucose + Dolichyl phosphate <=> UDP + Dolichyl beta-D-glucosyl phosphate (R01005, EC 2.4.1.117). Catalysed by dolichyl-phosphate beta-glucosyltransferase: ALG5 (100540420).
(13) Dolichyl beta-D-glucosyl phosphate + (GlcNAc)2 (Man)9 (PP-Dol)1 => (Glc)1 (GlcNAc)2 (Man)9 (PP-Dol)1. Dolichyl D-glucosyl phosphate + G00007 <=> Dolichyl phosphate + G10598 (R06262, EC 2.4.1.267). Catalysed by alpha-1,3-glucosyltransferase: ALG6 (100550656).
(14) (Glc)1 (GlcNAc)2 (Man)9 (PP-Dol)1 => (Glc)2 (GlcNAc)2 (Man)9 (PP-Dol)1. Dolichyl D-glucosyl phosphate + G10598 <=> Dolichyl phosphate + G10599 (R06263, EC 2.4.1.265). Catalysed by alpha-1,3-glucosyltransferase: ALG8 (100542312).
(15) (Glc)2 (GlcNAc)2 (Man)9 (PP-Dol)1 => (Glc)3 (GlcNAc)2 (Man)9 (PP-Dol)1. Dolichyl D-glucosyl phosphate + G10599 <=> Dolichyl phosphate + G00008 (R06264, EC 2.4.1.256). Catalysed by alpha-1,2-glucosyltransferase: ALG10 (100550477).

[N-glycan biosynthesis, complex type (module M00075, complete in this genome)]
(1) (GlcNAc)3 (Man)5 (Asn)1 => (GlcNAc)3 (Man)3 (Asn)1. G00013 + 2 H2O <=> G00014 + 2 alpha-D-Mannose (R05984, EC 3.2.1.114). Catalysed by alpha-mannosidase II: MAN2A2 (100539000), MAN2A1 (104915174).
(2) (GlcNAc)3 (Man)3 (Asn)1 => (GlcNAc)4 (Man)3 (Asn)1. UDP-N-acetyl-D-glucosamine + G00014 <=> UDP + G00015 (R05985, EC 2.4.1.143). Catalysed by alpha-1,6-mannosyl-glycoprotein beta-1,2-N-acetylglucosaminyltransferase: MGAT2 (100539456).
(3) (GlcNAc)4 (Man)3 (Asn)1 => (GlcNAc)5 (Man)3 (Asn)1. UDP-N-acetyl-D-glucosamine + G00015 <=> UDP + G00019 (R05986, EC 2.4.1.144). Catalysed by beta-1,4-mannosyl-glycoprotein beta-1,4-N-acetylglucosaminyltransferase: MGAT3 (100550573).
(4) From the product of step 2: (GlcNAc)4 (Man)3 (Asn)1 => (GlcNAc)5 (Man)3 (Asn)1. UDP-N-acetyl-D-glucosamine + G00015 <=> UDP + G00020 (R05987, EC 2.4.1.145). Catalysed by alpha-1,3-mannosylglycoprotein beta-1,4-N-acetylglucosaminyltransferase A/B: MGAT4A (100538511), MGAT4D (100542581), MGAT4B (100543731).
(5) (GlcNAc)5 (Man)3 (Asn)1 => (GlcNAc)6 (Man)3 (Asn)1. UDP-N-acetyl-D-glucosamine + G00020 <=> UDP + G00021 (R05991, EC 2.4.1.155). Catalysed by alpha-1,3(6)-mannosylglycoprotein beta-1,6-N-acetyl-glucosaminyltransferase: MGAT5 (100541307); mannosyl alpha-1,6-glycoprotein beta-1,6-N-acetyl-glucosaminyltransferase, isozyme B: MGAT5B (100538548).
(6) (GlcNAc)6 (Man)3 (Asn)1 => (GlcNAc)7 (Man)3 (Asn)1. UDP-N-acetyl-D-glucosamine + G00021 <=> UDP + G00022 (R05992, EC 2.4.1.201). Catalysed by alpha-1,3-mannosylglycoprotein beta-1,4-N-acetylglucosaminyltransferase C: MGAT4C (100541955), 100550363.
(7) From the product of step 2: (GlcNAc)4 (Man)3 (Asn)1 => Core fucose. GDP-L-fucose + G00015 <=> GDP + Core fucose (R05988, EC 2.4.1.68). Catalysed by glycoprotein 6-alpha-L-fucosyltransferase: FUT8 (100546497).
(8) Core fucose => (Gal)2 (GlcNAc)4 (LFuc)1 (Man)3 (Asn)1. 2 UDP-D-galactose + Core fucose <=> 2 UDP + G00017 (R05989, EC 2.4.1.38). Catalysed by beta-1,4-galactosyltransferase 1: B4GALT1 (100543545); beta-1,4-galactosyltransferase 2: B4GALT2 (100543680); beta-1,4-galactosyltransferase 3: 100548019.
(9) (Gal)2 (GlcNAc)4 (LFuc)1 (Man)3 (Asn)1 => DS 3. 2 CMP-N-acetylneuraminate + G00017 <=> 2 CMP + DS 3 (R05990, EC 2.4.3.1). Catalysed by beta-galactoside alpha-2,6-sialyltransferase (sialyltransferase 1): ST6GAL1 (100548556), ST6GAL1 (104909223).

[N-glycan precursor trimming (module M00073, partly present)]
(1) (Glc)3 (GlcNAc)2 (Man)9 (Asn)1 => (Glc)2 (GlcNAc)2 (Man)9 (Asn)1. H2O + G00009 <=> beta-D-Glucose + G00171 (R05979, EC 3.2.1.106). Catalysed by mannosyl-oligosaccharide glucosidase: MOGS (104916406).
(2) (Glc)2 (GlcNAc)2 (Man)9 (Asn)1 => (Glc)1 (GlcNAc)2 (Man)9 (Asn)1. Reaction R05980. No gene is listed for this step.
(3) (Glc)1 (GlcNAc)2 (Man)9 (Asn)1 => (GlcNAc)2 (Man)9 (Asn)1. Reaction R05981. No gene is listed for this step.
(4) (GlcNAc)2 (Man)9 (Asn)1 => (GlcNAc)2 (Man)8 (Asn)1. H2O + G00011 <=> D-Mannose + G10694 (R06722, EC 3.2.1.209). Catalysed by endoplasmic reticulum Man9GlcNAc2 1,2-alpha-mannosidase: MAN1B1 (100543997).
(5) (GlcNAc)2 (Man)8 (Asn)1 => (GlcNAc)2 (Man)5 (Asn)1. G10694 + 3 H2O <=> G00012 + 3 D-Mannose (R12479, EC 3.2.1.113). Catalysed by mannosyl-oligosaccharide alpha-1,2-mannosidase: MAN1A2 (100546016), MAN1C1 (100549489), MAN1A1 (100549765).

[Further reactions]
  (Glc)3 (GlcNAc)2 (Man)9 (PP-Dol)1 + Protein asparagine => Dolichyl diphosphate + (Glc)3 (GlcNAc)2 (Man)9 (Asn)1. Protein asparagine + G00008 <=> Dolichyl diphosphate + G00009 (R05976, EC 2.4.99.18). Catalysed by dolichyl-diphosphooligosaccharide---protein glycosyltransferase subunit 4: OST4 (100544855); dolichyl-diphosphooligosaccharide---protein glycosyltransferase: STT3A (100544158), STT3B (100547170); dolichyl-diphosphooligosaccharide---protein glycosyltransferase subunit 1 (ribophorin I): RPN1 (100551171); dolichyl-diphosphooligosaccharide---protein glycosyltransferase subunit 2 (ribophorin II): RPN2 (100549135); dolichyl-diphosphooligosaccharide---protein glycosyltransferase subunit DAD1/OST2: DAD1 (100547759); dolichyl-diphosphooligosaccharide---protein glycosyltransferase subunit DDOST/WBP1: DDOST (100550468); dolichyl-diphosphooligosaccharide---protein glycosyltransferase subunit MAGT1/TUSC3: TUSC3 (100539088), MAGT1 (100550500); oligosaccharyltransferase complex subunit OSTC: OSTC (100547316); transmembrane protein 258: TMEM258 (100544959).
  Dolichol => Dolichyl phosphate. CTP + Dolichol <=> CDP + Dolichyl phosphate (R01018, EC 2.7.1.108). Catalysed by dolichol kinase: DOLK (100549792).
  GDP-mannose + Dolichyl phosphate => Dolichyl phosphate D-mannose. GDP-mannose + Dolichyl phosphate <=> GDP + Dolichyl phosphate D-mannose (R01009, EC 2.4.1.83). Catalysed by dolichol-phosphate mannosyltransferase: DPM1 (100539992), 104914093; dolichol phosphate-mannose biosynthesis regulatory protein: DPM2 (100543070); dolichol-phosphate mannosyltransferase subunit 3: DPM3 (104916724).
  (GlcNAc)2 (Man)5 (Asn)1 => (GlcNAc)3 (Man)5 (Asn)1. UDP-N-acetyl-D-glucosamine + G00012 <=> UDP + G00013 (R05983, EC 2.4.1.101). Catalysed by alpha-1,3-mannosyl-glycoprotein beta-1,2-N-acetylglucosaminyltransferase: MGAT1 (104916124).
  Dolichyl diphosphate => Dolichyl phosphate. Dolichyl diphosphate + H2O <=> Dolichyl phosphate + Orthophosphate (R01004, EC 3.6.1.43). Catalysed by dolichyldiphosphatase: DOLPP1 (100549946).
  Polyprenol => Dolichol. Dolichol + NADP+ <=> Polyprenol + NADPH + H+ (R12299, EC 1.3.1.94). Catalysed by 3-oxo-5-alpha-steroid 4-dehydrogenase 3 / polyprenol reductase: SRD5A3 (100541554).
  Polyprenol => ditrans,polycis-Polyprenal. Polyprenol + NAD+ <=> ditrans,polycis-Polyprenal + NADH + H+ (R13402, EC 1.1.1.441). Catalysed by polyprenol dehydrogenase [NAD(P)H]: DHRSX (100547097).
  ditrans,polycis-Polyprenal => Dolichal. Dolichal + NADP+ <=> ditrans,polycis-Polyprenal + NADPH + H+ (R13444, EC 1.3.1.94). Catalysed by 3-oxo-5-alpha-steroid 4-dehydrogenase 3 / polyprenol reductase: SRD5A3.
  Dolichal => Dolichol. Dolichol + NADP+ <=> Dolichal + NADPH + H+ (R13403, EC 1.1.1.441). Catalysed by polyprenol dehydrogenase [NAD(P)H]: DHRSX.

[Interactions and regulation (reference wiring, genes placed by orthology)]
  MAN1B1 is linked to MAN1A2/MAN1C1/MAN1A1 (relation type not given).
  MAN1A2/MAN1C1/MAN1A1 is linked to MGAT1 (relation type not given).

[Other genes on the map]
  ST6GAL2 (100545097): beta-galactoside alpha-2,6-sialyltransferase 2 [K00779; EC 2.4.3.1]

[Modules complete in this genome]
  N-glycan precursor biosynthesis (M00055)
  N-glycosylation by oligosaccharyltransferase (M00072)
  N-glycan biosynthesis, complex type (M00075)
